Path2Models BMID000000140971: Amino sugar and nucleotide sugar metabolism
Organism: Neurospora crassa (strain ATCC 24698 / 74-OR23-1A / CBS 708.71 / DSM 1257 / FGSC 987)
32 reactions and 43 genes.
The model assigns no subsystems; reactions are grouped by the KEGG pathway of their KEGG reaction, so a group may be only a fragment of its pathway. Arrows are two-way because the pipeline did not curate directions.

reaction | equation | compartment | EC | gene rule | PMID
UDP-glucose:NAD+ 6-oxidoreductase | H2O + UDP-D-glucose(2-) + 2 NAD(+) <=> 3 H(+) + 2 NADH(2-) + UDP-alpha-D-glucuronate(3-) | intracellular | 1.1.1.22 | NCU04936 or NCU08228 | -
NADH:ferricytochrome-b5 oxidoreductase | 2 ferrocytochrome b5 + NAD(+) <=> NADH(2-) + 2 ferricytochrome b5 | intracellular | 1.6.2.2 | NCU03112 or NCU06518 or NCU08060 | -
UDP-glucose 4-epimerase | UDP-D-glucose(2-) <=> UDP-alpha-D-galactose | intracellular | 5.1.3.2 | NCU04442 or NCU05133 | -
UDP-glucose:alpha-D-galactose-1-phosphate uridylyltransferase | alpha-D-galactose 1-phosphate(2-) + UDP-D-glucose(2-) <=> alpha-D-glucose 1-phosphate(2-) + UDP-alpha-D-galactose | intracellular | 2.7.7.12 | NCU04460 | -
alpha-D-Glucose 1-phosphate 1,6-phosphomutase | alpha-D-glucose 6-phosphate(2-) <=> alpha-D-glucose 1-phosphate(2-) | intracellular | 5.4.2.10, 5.4.2.2, 5.4.2.5, 5.4.2.6, 5.4.2.8 | NCU10058 | -
UTP:alpha-D-glucose-1-phosphate uridylyltransferase | H(+) + diphosphate(3-) + UDP-D-glucose(2-) <=> H(+) + UTP (3-) + alpha-D-glucose 1-phosphate(2-) | intracellular | 2.7.7.9 | NCU02797 | -
UTP:N-acetyl-alpha-D-glucosamine-1-phosphate uridylyltransferase | H(+) + diphosphate(3-) + UDP-N-acetyl-alpha-D-glucosamine(2-) <=> H(+) + UTP (3-) + N-acetyl-alpha-D-glucosamine 1-phosphate(2-) | intracellular | 2.7.7.23 | NCU02109 | -
N-Acetyl-D-glucosamine 1-phosphate 1,6-phosphomutase | N-acetyl-D-glucosamine 6-phosphate <=> N-acetyl-alpha-D-glucosamine 1-phosphate(2-) | intracellular | 5.4.2.3 | NCU07458 | -
UTP:alpha-D-galactose-1-phosphate uridylyltransferase | H(+) + diphosphate(3-) + UDP-alpha-D-galactose <=> H(+) + UTP (3-) + alpha-D-galactose 1-phosphate(2-) | intracellular | 2.7.7.10 | NCU04460 | -
ATP:D-galactose 1-phosphotransferase | H(+) + alpha-D-galactose 1-phosphate(2-) + ADP <=> ATP + D-galactopyranose | intracellular | 2.7.1.6 | NCU08687 | -
N-Acetyl-D-glucosamine-6-phosphate amidohydrolase | H2O + N-acetyl-D-glucosamine 6-phosphate <=> acetate + 2-ammonio-2-deoxy-D-glucopyranose 6-phosphate(1-) | intracellular | 3.5.1.25 | NCU04725 or NCU01902 | -
L-glutamine:D-fructose-6-phosphate isomerase (deaminating) | L-glutamine zwitterion + beta-D-fructofuranose 6-phosphate(2-) <=> 2-ammonio-2-deoxy-D-glucopyranose 6-phosphate(1-) + L-glutamate | intracellular | 2.6.1.16 | gfa1 or NCU04727 | -
D-glucosamine-6-phosphate aminohydrolase (ketol isomerizing) | H2O + 2-ammonio-2-deoxy-D-glucopyranose 6-phosphate(1-) <=> NH4(+) + beta-D-fructofuranose 6-phosphate(2-) | intracellular | 3.5.99.6 | NCU04727 or gfa1 | -
alpha-D-Glucose 6-phosphate ketol-isomerase | beta-D-fructofuranose 6-phosphate(2-) <=> alpha-D-glucose 6-phosphate(2-) | intracellular | 5.3.1.9 | gpi-1 | -
ATP:alpha-D-glucose 6-phosphotransferase | H(+) + alpha-D-glucose 6-phosphate(2-) + ADP <=> ATP + alpha-D-glucose | intracellular | 2.7.1.1, 2.7.1.2 | NCU00575 or emp-1 or NCU04728 | -
Polyphosphate:D-glucose 6-phosphotransferase | an oligophosphate + alpha-D-glucose <=> an oligophosphate + alpha-D-glucose 6-phosphate(2-) | intracellular | 2.7.1.63 | NCU00575 or emp-1 or NCU04728 | -
ATP:D-fructose 6-phosphotransferase | H(+) + ADP + beta-D-fructofuranose 6-phosphate(2-) <=> beta-D-fructofuranose + ATP | intracellular | 2.7.1.1, 2.7.1.4 | NCU00575 or emp-1 or NCU04728 | -
D-mannose-6-phosphate aldose-ketose-isomerase | beta-D-fructofuranose 6-phosphate(2-) <=> D-mannopyranose 6-phosphate(2-) | intracellular | 5.3.1.8 | NCU02322 or NCU07165 | -
ATP:D-mannose 6-phosphotransferase | H(+) + D-mannopyranose 6-phosphate(2-) + ADP <=> D-mannopyranose + ATP | intracellular | 2.7.1.1, 2.7.1.7 | NCU00575 or emp-1 or NCU04728 | -
Protein-N(pai)-phosphohistidine:sugar N(pai)-phosphotransferase | 2 H(+) + D-mannopyranose 6-phosphate(2-) + Protein histidine <=> D-mannopyranose + Protein N(pi)-phospho-L-histidine | intracellular | 2.7.1.69 | NCU00575 or emp-1 or NCU04728 | -
D-mannose 6-phosphate 1,6-phosphomutase | alpha-D-mannose 1-phosphate(2-) <=> D-mannopyranose 6-phosphate(2-) | intracellular | 5.4.2.8 | sec53 | -
acetyl-CoA:D-glucosamine-6-phosphate N-acetyltransferase | H(+) + CoA + N-acetyl-D-glucosamine 6-phosphate <=> acetyl-CoA(4-) + 2-ammonio-2-deoxy-D-glucopyranose 6-phosphate(1-) | intracellular | 2.3.1.4 | NCU01902 or NCU04725 | -
ATP:D-glucosamine 6-phosphotransferase | H(+) + 2-ammonio-2-deoxy-D-glucopyranose 6-phosphate(1-) + ADP <=> ATP + 2-ammonio-2-deoxy-D-glucopyranose | intracellular | 2.7.1.1, 2.7.1.59, 2.7.1.8 | NCU00575 or emp-1 or NCU04728 | -
D-Mannitol:NAD+ 2-oxidoreductase | H2O + D-glucosaminide <=> D-glucosaminide + 2-ammonio-2-deoxy-D-glucopyranose | intracellular | 3.2.1.165 | NCU09042 | -
chitobiose N-acetylglucosaminohydrolase | N,N'-diacetylchitobiose + H2O <=> 2 N-acetyl-D-glucosamine | intracellular | 3.2.1.52 | NCU04726 or NCU10852 | -
D-Mannitol:NAD+ 2-oxidoreductase | H2O + chitin <=> N-acetyl-D-glucosamine + chitin | intracellular | 3.2.1.14 | gh18-3 or gh18-1 or gh18-5 or gh18-4 | -
[1,4-(N-Acetyl-beta-D-glucosaminyl)]n glycanohydrolase | H2O + chitin <=> N-acetyl-D-glucosaminide + chitin | intracellular | 3.2.1.14 | gh18-3 or gh18-1 or gh18-5 or gh18-4 | -
UDP-N-acetyl-D-glucosamine:chitin 4-beta-N-acetylglucosaminyl-transferase | UDP + chitin <=> UDP-N-acetyl-alpha-D-glucosamine(2-) + chitin | intracellular | 2.4.1.16 | chs-1 or chs-3 or NCU04350 or chs-5 or NCU05239 or chs-6 or chs-4 | -
GTP:alpha-D-mannose-1-phosphate guanylyltransferase | H(+) + GTP + alpha-D-mannose 1-phosphate(2-) <=> diphosphate(3-) + GDP-alpha-D-mannose | intracellular | 2.7.7.13 | NCU05937 or NCU06003 | -
GDP:D-mannose-1-phosphate guanylyltransferase | H(+) + GDP-alpha-D-mannose + phosphate <=> H(+) + GDP(2-) + alpha-D-mannose 1-phosphate(2-) | intracellular | 2.7.7.22 | NCU05937 or NCU06003 | -
D-xylose xylohydrolase | H2O + 1,4-beta-D-Xylan <=> D-xylose + 1,4-beta-D-Xylan | intracellular | 3.2.1.37 | NCU09652 or gh3-7 | -
alpha-L-arabinan arabinofuranohydrolase | H2O + Arabinan <=> L-arabinopyranose + Arabinan | intracellular | 3.2.1.55 | NCU02343 | -

Genes: gpi-1, NCU10058, NCU00575, emp-1, NCU04728, NCU02797, NCU04936, NCU08228, NCU02322, NCU07165, sec53, NCU05937, NCU06003, NCU04442, NCU05133, NCU04460, NCU08687, gfa1, NCU04727, NCU09652, gh3-7, NCU07458, NCU02109, NCU04725, NCU01902, NCU03112, NCU06518, NCU08060, NCU09042, NCU04726, NCU10852, gh18-3, gh18-1, gh18-5, gh18-4, NCU02343, chs-1, chs-3, NCU04350, chs-5, NCU05239, chs-6, chs-4